External stimuli response > pathogen > defense mechanisms > WRKY33-dependent plant immunity > transcription factor (WRKY33)
Schrenkiella parvula, MapMan bin assignment (PLAZA 5.0)

Identifier: 26.9.3.3.1
Parent bin: External stimuli response > pathogen > defense mechanisms > WRKY33-dependent plant immunity

Genes assigned to this bin (1):
- Sp4g20800
